AGORA2 Salmonella bongori BCW 1556: ROS detoxification
Organism: Salmonella bongori BCW 1556
3 reactions and 6 genes.

- 2 proton + 2 superoxide => Hydrogen peroxide + O2 in the cytosol. Superoxide Dismutase (EC 1.15.1.1), encoded by AJK17_RS06890 or AJK17_RS19195 or AJK17_RS19240.
- Hydrogen peroxide + Reduced thioredoxin => 2 Water + Oxidized thioredoxin in the cytosol. hydrogen peroxide reductase (thioredoxin) (EC 1.11.1.7), encoded by AJK17_RS10520.
- 2 Hydrogen peroxide => 2 Water + O2 in the cytosol. Hydrogen-Peroxide:Hydrogen-Peroxide Oxidoreductase Ec:1.11.1.6, encoded by AJK17_RS07075 or AJK17_RS08410.

Genes: AJK17_RS06890, AJK17_RS19195, AJK17_RS19240, AJK17_RS10520, AJK17_RS07075, AJK17_RS08410